1,4-dihydroxy-2-naphthoate biosynthesis in Domibacillus mangrovi

Class: Quinol/quinone metabolism. Proteins placed by automatic annotation (unreviewed entries).

Sub-pathway: 1,4-dihydroxy-2-naphthoate from chorismate
Step 2 of 7: 2-succinyl-5-enolpyruvyl-6-hydroxy-3-cyclohexene-1-carboxylic-acid synthase (EC 2.2.1.9). Genes: menD (BLL40_11220, A0A1Q5P1W3)
  isochorismate + 2-oxoglutarate + H(+) = 5-enolpyruvoyl-6-hydroxy-2-succinyl-cyclohex-3-ene-1-carboxylate + CO2 [RHEA:25593]
Step 3 of 7: 2-succinyl-6-hydroxy-2,4-cyclohexadiene-1-carboxylate synthase (EC 4.2.99.20). Genes: menH (BLL40_11225, A0A1Q5P1N4)
  5-enolpyruvoyl-6-hydroxy-2-succinyl-cyclohex-3-ene-1-carboxylate = (1R,6R)-6-hydroxy-2-succinyl-cyclohexa-2,4-diene-1-carboxylate + pyruvate [RHEA:25597]
Step 4 of 7: o-succinylbenzoate synthase (EC 4.2.1.113). Genes: menC (BLL40_03820, A0A1Q5P5K5)
  (1R,6R)-6-hydroxy-2-succinyl-cyclohexa-2,4-diene-1-carboxylate = 2-succinylbenzoate + H2O [RHEA:10196]
Step 5 of 7: o-succinylbenzoate--CoA ligase (EC 6.2.1.26). Genes: menE (BLL40_11235, A0A1Q5P1S8)
  2-succinylbenzoate + ATP + CoA = 2-succinylbenzoyl-CoA + AMP + diphosphate [RHEA:17009]
Step 6 of 7: 1,4-dihydroxy-2-naphthoyl-CoA synthase (EC 4.1.3.36). Genes: menB (BLL40_11230, A0A1Q5P1N9)
  2-succinylbenzoyl-CoA + H(+) = 1,4-dihydroxy-2-naphthoyl-CoA + H2O [RHEA:26562]

Not placed at a step:
Other members. Genes: BLL40_11240 (A0A1Q5P1Q6)
